A KEGG organism pathway
Organism: Cryptosporidium parvum (Eukaryotes > Protists > Alveolates > Apicomplexans)
Projected from a reference pathway through KEGG orthologs, so not all of it need apply to this organism.

Reactions:
  Palmitoyl-CoA => 3-Oxostearoyl-CoA + CO2 + CoA. Malonyl-CoA + Palmitoyl-CoA <=> 3-Oxostearoyl-CoA + CoA + CO2 (R07758, EC 2.3.1.199). Catalysed by elongation of very long chain fatty acids protein 6: cgd8_4630.
  3-Oxostearoyl-CoA + NADPH + H+ => NADP+ + 3-Hydroxyoctadecanoyl-CoA. 3-Oxostearoyl-CoA + NADPH + H+ <=> 3-Hydroxyoctadecanoyl-CoA + NADP+ (R07759, EC 1.1.1.330). Catalysed by 17beta-estradiol 17-dehydrogenase / very-long-chain 3-oxoacyl-CoA reductase: cgd3_2370.
  3-Hydroxyoctadecanoyl-CoA => (2E)-Octadecenoyl-CoA. 3-Hydroxyoctadecanoyl-CoA <=> (2E)-Octadecenoyl-CoA + H2O (R07760, EC 4.2.1.134). Catalysed by very-long-chain (3R)-3-hydroxyacyl-CoA dehydratase: cgd3_2150.
  NADPH + H+ + (2E)-Octadecenoyl-CoA => Stearoyl-CoA. (2E)-Octadecenoyl-CoA + NADPH + H+ <=> Stearoyl-CoA + NADP+ (R07761, EC 1.3.1.93). Catalysed by very-long-chain enoyl-CoA reductase: cgd2_1200.

This pathway is Biosynthesis of unsaturated fatty acids - Cryptosporidium parvum.
KEGG pathway cpv01040
Class: Metabolism > Lipid metabolism

Modules complete in this genome:
  Fatty acid elongation in endoplasmic reticulum (M00415)
